One subsystem of AGORA2 Bacteroides rodentium JCM 16496, a genome-scale metabolic model of Bacteroides rodentium JCM 16496, version 2.01: 12 reactions and 19 genes.

1. adenylsuccinate lyase, EC 4.3.2.2
   N6-(1,2-Dicarboxyethyl)-AMP ⇌ AMP + Fumarate  (cytosol)
   Genes: Bacteroides_rodentium_JCM_16496__.RAST.CDS.1510

2. adenylosuccinate lyase, EC 4.3.2.2
   (S)-2-[5-Amino-1-(5-phospho-D-ribosyl)imidazole-4-carboxamido]succinate ⇌ 5-Amino-1-(5-Phospho-D-ribosyl)imidazole-4-carboxamide + Fumarate  (cytosol)
   Genes: Bacteroides_rodentium_JCM_16496__.RAST.CDS.1510

3. Phosphoribosylaminoimidazolecarboxamide Formyltransferase, EC 2.1.2.3
   10-Formyltetrahydrofolate + 5-Amino-1-(5-Phospho-D-ribosyl)imidazole-4-carboxamide ⇌ 5-Formamido-1-(5-phospho-D-ribosyl)imidazole-4-carboxamide + 5,6,7,8-Tetrahydrofolate  (cytosol)
   Genes: (Bacteroides_rodentium_JCM_16496__.RAST.CDS.623 or Bacteroides_rodentium_JCM_16496__.RAST.CDS.1862 or Bacteroides_rodentium_JCM_16496__.RAST.CDS.1861) and (Bacteroides_rodentium_JCM_16496__.RAST.CDS.1861 or Bacteroides_rodentium_JCM_16496__.RAST.CDS.623 or Bacteroides_rodentium_JCM_16496__.RAST.CDS.1862)

4. IMP Cyclohydrolase, EC 2.1.2.3, 3.5.4.10
   H2O + IMP ⇌ 5-Formamido-1-(5-phospho-D-ribosyl)imidazole-4-carboxamide  (cytosol)
   Genes: (Bacteroides_rodentium_JCM_16496__.RAST.CDS.623 or Bacteroides_rodentium_JCM_16496__.RAST.CDS.1862 or Bacteroides_rodentium_JCM_16496__.RAST.CDS.1861) and (Bacteroides_rodentium_JCM_16496__.RAST.CDS.1861 or Bacteroides_rodentium_JCM_16496__.RAST.CDS.1862 or Bacteroides_rodentium_JCM_16496__.RAST.CDS.623)

5. Glutamine Phosphoribosyldiphosphate Amidotransferase, EC 2.4.2.14
   L-glutamine + H2O + 5-Phospho-alpha-D-ribose 1-diphosphate → L-glutamate + Diphosphate + 5-Phospho-beta-D-ribosylamine  (cytosol)
   Genes: Bacteroides_rodentium_JCM_16496__.RAST.CDS.4598 or Bacteroides_rodentium_JCM_16496__.RAST.CDS.4599 or Bacteroides_rodentium_JCM_16496__.RAST.CDS.4751

6. phosphoribosylglycinamide synthetase, EC 6.3.4.13
   ATP + Glycine + 5-Phospho-beta-D-ribosylamine → ADP + N1-(5-Phospho-D-ribosyl)glycinamide + H+ + phosphate  (cytosol)
   Genes: Bacteroides_rodentium_JCM_16496__.RAST.CDS.4357 or Bacteroides_rodentium_JCM_16496__.RAST.CDS.4355 or Bacteroides_rodentium_JCM_16496__.RAST.CDS.4356

7. phosphoribosylglycinamide formyltransferase, irreversible, EC 2.1.2.2
   10-Formyltetrahydrofolate + N1-(5-Phospho-D-ribosyl)glycinamide → N2-Formyl-N1-(5-phospho-D-ribosyl)glycinamide + H+ + 5,6,7,8-Tetrahydrofolate  (cytosol)
   Genes: Bacteroides_rodentium_JCM_16496__.RAST.CDS.5092

8. Phosphoribosylformylglycinamidine Synthase, EC 6.3.5.3
   ATP + N2-Formyl-N1-(5-phospho-D-ribosyl)glycinamide + L-glutamine + H2O → ADP + 2-(Formamido)-N1-(5-phospho-D-ribosyl)acetamidine + L-glutamate + H+ + phosphate  (cytosol)
   Genes: unknown gene and (Bacteroides_rodentium_JCM_16496__.RAST.CDS.3849 or Bacteroides_rodentium_JCM_16496__.RAST.CDS.3850) and (Bacteroides_rodentium_JCM_16496__.RAST.CDS.3850 or Bacteroides_rodentium_JCM_16496__.RAST.CDS.3849)

9. phosphoribosylaminoimidazole synthase, EC 6.3.3.1
   ATP + 2-(Formamido)-N1-(5-phospho-D-ribosyl)acetamidine → ADP + 5-amino-1-(5-phospho-D-ribosyl)imidazole + 2 H+ + phosphate  (cytosol)
   Genes: Bacteroides_rodentium_JCM_16496__.RAST.CDS.4049

10. Phosphoribosylaminoimidazole carboxylase, EC 4.1.1.21
   5-amino-1-(5-phospho-D-ribosyl)imidazole + ATP + Bicarbonate → 5-amino-1-(5-phospho-D-ribosyl)imidazole-4-carboxylate + ADP + H+ + phosphate  (cytosol)
   Genes: unknown gene and (Bacteroides_rodentium_JCM_16496__.RAST.CDS.5180 or Bacteroides_rodentium_JCM_16496__.RAST.CDS.5179)

11. phosphoribosylaminoimidazolesuccinocarboxamide synthase, EC 6.3.2.6
   5-amino-1-(5-phospho-D-ribosyl)imidazole-4-carboxylate + L-aspartate + ATP → (S)-2-[5-Amino-1-(5-phospho-D-ribosyl)imidazole-4-carboxamido]succinate + ADP + H+ + phosphate  (cytosol)
   Genes: Bacteroides_rodentium_JCM_16496__.RAST.CDS.4057

12. GAR transformylase-T, EC 2.1.2.-
   ATP + Formate + N1-(5-Phospho-D-ribosyl)glycinamide → ADP + N2-Formyl-N1-(5-phospho-D-ribosyl)glycinamide + H+ + phosphate  (cytosol)
   Genes: Bacteroides_rodentium_JCM_16496__.RAST.CDS.4523 or Bacteroides_rodentium_JCM_16496__.RAST.CDS.4524

Subsystem: Purine synthesis